Pathway: Pentose and glucuronate interconversions - Desulfosarcina widdelii
KEGG pathway dwd00040
Organism: Desulfosarcina widdelii (Prokaryotes > Bacteria > Thermodesulfobacteriota > Desulfosarcina)
Derived from the reference map by orthology, which does not show that the pathway is active here.
Class: Metabolism > Carbohydrate metabolism

## Reactions
- UDP-glucose <=> UDP-glucuronate. UDP-glucose + H2O + 2 NAD+ <=> UDP-glucuronate + 2 NADH + 2 H+ (R00286, EC 1.1.1.22). Catalysed by UDPglucose 6-dehydrogenase: ugd (DSCW_03500), DSCW_50890.
- D-Xylulose <=> D-Xylulose 5-phosphate. ATP + D-Xylulose <=> ADP + D-Xylulose 5-phosphate (R01639, EC 2.7.1.17). Catalysed by xylulokinase: DSCW_65450.
- D-Glucose 1-phosphate => UDP-glucose. UTP + D-Glucose 1-phosphate <=> Diphosphate + UDP-glucose (R00289, EC 2.7.7.9). Catalysed by UTP--glucose-1-phosphate uridylyltransferase: gtaB (DSCW_09190), DSCW_42610, DSCW_56030.
- D-Altronate => 2-Dehydro-3-deoxy-D-gluconate. D-Altronate <=> 2-Dehydro-3-deoxy-D-gluconate + H2O (R01540, EC 4.2.1.7). Catalysed by altronate dehydratase small subunit: DSCW_59240, DSCW_59260; altronate dehydratase large subunit: DSCW_59250, DSCW_59270.
- 2,5-Dioxopentanoate => 2-Oxoglutarate. 2,5-Dioxopentanoate + NADP+ + H2O <=> 2-Oxoglutarate + NADPH + H+ (R00264, EC 1.2.1.26). Catalysed by 2,5-dioxopentanoate dehydrogenase: DSCW_05750.
- 4-Deoxy-L-threo-hex-4-enopyranuronate <=> 5-Dehydro-4-deoxy-D-glucuronate (R13196, EC 4.2.99.25). Catalysed by unsaturated pyranuronate lyase: DSCW_05940, DSCW_26400.
- D-Ribulose 5-phosphate <=> D-Xylulose 5-phosphate (R01529, EC 5.1.3.1). Catalysed by ribulose-phosphate 3-epimerase: rpe (DSCW_02310).
- D-Ribulose 1-phosphate <=> Glycerone phosphate + Glycolaldehyde (R12696, EC 4.1.2.17). Catalysed by L-fuculose-phosphate aldolase: araD (DSCW_65460).

## Compounds on the reference map, across all species
Pyruvate; 2-Oxoglutarate; UDP-glucose; D-Glucose 1-phosphate; Glycerone phosphate; Glycerol; UDP-glucuronate; D-Xylose; D-Glucuronate; D-Ribulose 5-phosphate; 2-Dehydro-3-deoxy-D-gluconate; D-Arabinose; D-Xylulose 5-phosphate; L-Arabinose; Glycolaldehyde; D-Ribulose; D-Xylulose; L-Xylulose; D-Galacturonate; Xylitol; 2,5-Dioxopentanoate; Pectate; Ribitol; D-Lyxose; D-Xylonate; L-Ribulose; D-Mannonate; L-Arabitol; D-Tagaturonate; 3-Dehydro-L-gulonate; Pectin; CDP-ribitol; L-Gulonate; D-Altronate; D-Fructuronate; D-Ribitol 5-phosphate; L-Ribulose 5-phosphate; L-Lyxose; D-Arabitol; D-Xylonolactone; Digalacturonate; L-Glyceraldehyde; D-Xylono-1,4-lactone; beta-D-Glucuronoside; L-Xylulose 5-phosphate; 2-Dehydro-3-deoxy-D-xylonate; 5-Dehydro-4-deoxy-D-glucuronate; (4S)-4,6-Dihydroxy-2,5-dioxohexanoate; (4R,5S)-4,5,6-Trihydroxy-2,3-dioxohexanoate; D-Glucuronate 1-phosphate; L-Xylonate; L-Lyxonate; 4-(4-Deoxy-alpha-D-gluc-4-enuronosyl)-D-galacturonate; L-Xylulose 1-phosphate; 3-Dehydro-L-gulonate 6-phosphate; L-Galactonate; 2-Dehydro-3-deoxy-L-galactonate; 3,6-Anhydro-alpha-L-galactopyranose; 3,6-Anhydro-L-galactonate; D-Ribulose 1-phosphate; 4-Deoxy-L-threo-hex-4-enopyranuronate

## Related pathways
- Glycolysis / Gluconeogenesis; Citrate cycle (TCA cycle); Pentose phosphate pathway; Galactose metabolism; Ascorbate and aldarate metabolism; Amino sugar and nucleotide sugar metabolism; Glycerolipid metabolism; Inositol phosphate metabolism; Riboflavin metabolism
